Type III secretion system in Longitalea SCSIO 12813

Genome GCF_030845195.1 (Bacteroidota); 2 of 37 orthologous groups present.

- MltE, Lytic murein transglycosylase or regulatory protein (may contain LysM/invasin domain), includes type III secretion system proteins IagB/IpgF/YsaH (COG0741): RA156_RS08880 (WP_306639518.1, 309 aa), RA156_RS14870 (WP_306641220.1, 476 aa)
- YopM, Type III secretion system effector YopM, contains leucine-rich repeats (COG4886): RA156_RS00255 (WP_306641810.1, 201 aa), RA156_RS03790 (WP_306642921.1, 305 aa)
Not found in this genome: FlgN (COG3418), LcrH (COG6021), LcrQ (COG6030), SctA (COG6009), SctB (COG6010), SctD (COG6011), SctE (COG5613), SctF (COG6012), SctG (COG3126), SctI (COG6013), SctJ (COG4669), SctK (COG6014), SctL (COG1317), SctN (COG1157), SctO (COG6015), SctP (COG6016), SctQ (COG1886), SctR (COG4790), SctS (COG4794), SctT (COG4791), SctU (COG4792), SctV (COG4789), SctW (COG6017), SycN (COG6023), TyeA (COG6024), YlqH (COG2257), YopE (COG6025), YopH (COG5599), YopP (COG6026), YopR (COG6028), YopT (COG6029), YscB (COG6020), YscE (COG6019), YscG (COG6018), YscX (COG6022)
